Organism: Mus musculus (translated from human by orthology)

Regulation collected from pathway and interaction resources:
1. Elk1 (ETS domain-containing protein Elk-1) induces transcription of [this gene product] [ExTRI, NTNU.Curated; PMID 20236318]
2. Ets1 (Protein C-ets-1) induces transcription of [this gene product] [ExTRI, NTNU.Curated, PAZAR, DoRothEA confidence D; PMID 20236318]
3. Binding partners, no direction known: Atp5f1c [HPRD, SPIKE; PMID 16169070]; Hspa8 [HPRD, SPIKE; PMID 16169070]

Target: Dpp3
Identifier: Q99KK7
Protein name: Dipeptidyl peptidase 3